Organism: Helicobacter aurati. Proteins placed by automatic annotation (unreviewed entries).

Sub-pathway: thiamine phosphate from 4-amino-2-methyl-5-diphosphomethylpyrimidine and 4-methyl-5-(2-phosphoethyl)-thiazole
Step 1 of 1: thiamine phosphate synthase (EC 2.5.1.3). Genes: thiE (CQA66_05390, A0A3D8J498)
  2-(2-carboxy-4-methylthiazol-5-yl)ethyl phosphate + 4-amino-2-methyl-5-(diphosphooxymethyl)pyrimidine + 2 H(+) = thiamine phosphate + CO2 + diphosphate [RHEA:47848]
  2-[(2R,5Z)-2-carboxy-4-methylthiazol-5(2H)-ylidene]ethyl phosphate + 4-amino-2-methyl-5-(diphosphooxymethyl)pyrimidine + 2 H(+) = thiamine phosphate + CO2 + diphosphate [RHEA:47844]
  4-methyl-5-(2-phosphooxyethyl)-thiazole + 4-amino-2-methyl-5-(diphosphooxymethyl)pyrimidine + H(+) = thiamine phosphate + diphosphate [RHEA:22328]

Sub-pathway: thiamine diphosphate from thiamine phosphate
Step 1 of 1: thiamine-phosphate kinase (EC 2.7.4.16). Genes: thiL (CQA66_03625, A0A3D8J780)
  thiamine phosphate + ATP = thiamine diphosphate + ADP [RHEA:15913]

Not placed at a step:
Member: phosphomethylpyrimidine synthase (EC 4.1.99.17). Genes: thiC (CQA66_02425, A0A3D8J6J5)
  5-amino-1-(5-phospho-beta-D-ribosyl)imidazole + S-adenosyl-L-methionine = 4-amino-2-methyl-5-(phosphooxymethyl)pyrimidine + CO + 5'-deoxyadenosine + formate + L-methionine + 3 H(+) [RHEA:24840]
Other members. Genes: thiD (CQA66_06270, A0A3D8J2V7)

Pathway: thiamine diphosphate biosynthesis (cofactor biosynthesis) in Helicobacter aurati.
